# Nutrient uptake > nitrogen assimilation > ammonium assimilation > glutamate synthase activities > NADH-dependent glutamate synthase (NADH-GOGAT)

Organism: Gossypium hirsutum
Source: MapMan bin assignment (PLAZA 5.0)

Genes assigned to this bin (3):
- Gohir.A05G414000
- Gohir.A12G250700
- Gohir.D12G251500

Identifier: 25.1.4.2.2
Parent bin: Nutrient uptake > nitrogen assimilation > ammonium assimilation > glutamate synthase activities
